MapMan bin: External stimuli response > pathogen > defense mechanisms > systemic acquired resistance (SAR) > pipecolic acid metabolism > cyclodeaminase (SARD4)
Species: Arabidopsis thaliana
Database: MapMan bin assignment (PLAZA 5.0)
Identifier: 26.9.3.1.5.2
Parent bin: External stimuli response > pathogen > defense mechanisms > systemic acquired resistance (SAR) > pipecolic acid metabolism

Genes assigned to this bin (1):
- AT5G52810 (NAD(P)-binding Rossmann-fold superfamily protein)
